L-homocysteine biosynthesis in Spelaeicoccus albus

Class: Amino-acid biosynthesis. Proteins placed by automatic annotation (unreviewed entries).

Sub-pathway: L-homocysteine from S-adenosyl-L-homocysteine
Step 1 of 1: adenosylhomocysteinase (EC 3.13.2.1). Genes: ahcY (BJY26_002256, A0A7Z0D310)
  S-adenosyl-L-homocysteine + H2O = L-homocysteine + adenosine [RHEA:21708]
